Protein homeostasis > ubiquitin-proteasome system > ubiquitin-fold protein conjugation > RUB/NEDD8 conjugation (neddylation)
Quercus lobata, MapMan bin assignment (PLAZA 5.0)

Identifier: 19.2.2.3
Parent bin: Protein homeostasis > ubiquitin-proteasome system > ubiquitin-fold protein conjugation
Child terms with annotated genes: Protein homeostasis > ubiquitin-proteasome system > ubiquitin-fold protein conjugation > RUB/NEDD8 conjugation (neddylation) > ubiquitin-fold protein (RUB) (1); Protein homeostasis > ubiquitin-proteasome system > ubiquitin-fold protein conjugation > RUB/NEDD8 conjugation (neddylation) > RUB activating E1 heterodimer (3); Protein homeostasis > ubiquitin-proteasome system > ubiquitin-fold protein conjugation > RUB/NEDD8 conjugation (neddylation) > RUB conjugation E2 protein (RCE1) (3); Protein homeostasis > ubiquitin-proteasome system > ubiquitin-fold protein conjugation > RUB/NEDD8 conjugation (neddylation) > RUB ligase E3 activities (4)

Protein homeostasis > ubiquitin-proteasome system > ubiquitin-fold protein conjugation > RUB/NEDD8 conjugation (neddylation) > ubiquitin-fold protein (RUB) (1):
- LOC115986817 (ubiquitin-NEDD8-like protein RUB2)

Protein homeostasis > ubiquitin-proteasome system > ubiquitin-fold protein conjugation > RUB/NEDD8 conjugation (neddylation) > RUB activating E1 heterodimer (3):
- ECR1 (E1 C-terminal related 1)
- LOC115957338 (NEDD8-activating enzyme E1 regulatory subunit AXR1-like)
- QL05p054428

Protein homeostasis > ubiquitin-proteasome system > ubiquitin-fold protein conjugation > RUB/NEDD8 conjugation (neddylation) > RUB conjugation E2 protein (RCE1) (3):
LOC115966238, LOC115969594, LOC115994841

Protein homeostasis > ubiquitin-proteasome system > ubiquitin-fold protein conjugation > RUB/NEDD8 conjugation (neddylation) > RUB ligase E3 activities (4):
QL05p004009 QL04p092275 QL04p091152 QL11p000957
